Dimethylallyl diphosphate biosynthesis in Jiangella rhizosphaerae

Class: Isoprenoid biosynthesis. Proteins placed by automatic annotation (unreviewed entries).

Sub-pathway: dimethylallyl diphosphate from (2E)-4-hydroxy-3-methylbutenyl diphosphate
Step 1 of 1: 4-hydroxy-3-methylbut-2-enyl diphosphate reductase (EC 1.17.7.4). Genes: ispH (DY240_15790, A0A418KPZ4)
  dimethylallyl diphosphate + 2 oxidized [2Fe-2S]-[ferredoxin] + H2O = (2E)-4-hydroxy-3-methylbut-2-enyl diphosphate + 2 reduced [2Fe-2S]-[ferredoxin] + 2 H(+) [RHEA:24825]
  isopentenyl diphosphate + 2 oxidized [2Fe-2S]-[ferredoxin] + H2O = (2E)-4-hydroxy-3-methylbut-2-enyl diphosphate + 2 reduced [2Fe-2S]-[ferredoxin] + 2 H(+) [RHEA:24488]

Sub-pathway: dimethylallyl diphosphate from isopentenyl diphosphate
Step 1 of 1: isopentenyl-diphosphate Delta-isomerase (EC 5.3.3.2). Genes: idi (DY240_30925, A0A418KG16)
  isopentenyl diphosphate = dimethylallyl diphosphate [RHEA:23284]
